Clusters of the STRING functional association network
Organism: Prevotella bivia
Each line gives the genes, then the name.

KXO18403.1, glyA, folD, fhs, KXO14642.1 -> Tetrahydrofolate interconversion
KXO18321.1, KXO18338.1, KXO18245.1, gmk, KXO17805.1, apt, der, KXO17504.1, KXO17399.1, KXO17405.1, KXO17418.1, KXO17358.1, adk, KXO17368.1, KXO17369.1, KXO17280.1, KXO17281.1, pyrH, KXO15910.1, tdk, KXO14829.1, cmk, KXO14615.1, KXO14698.1, KXO14430.1 -> Pyrimidine metabolism, and Purine nucleotide salvage
KXO17805.1, apt, KXO17504.1, KXO17399.1, KXO17405.1, KXO17418.1, KXO17368.1, KXO17369.1, pyrH, tdk, KXO14615.1, KXO14698.1, KXO14430.1 -> Mixed, incl. 5-Nucleotidase/apyrase, and Nucleotide salvage
KXO17805.1, KXO17504.1, KXO17418.1, KXO17368.1, KXO17369.1, tdk, KXO14698.1 -> 5-Nucleotidase/apyrase, and Nucleoside kinase activity
KXO18245.1, gmk, KXO17358.1, adk, KXO17280.1, KXO17281.1 -> Ribonucleoside-diphosphate reductase activity, and Purine nucleotide salvage
KXO18456.1, nadK, coaD, nadD, panB, KXO18077.1, panD, panC, KXO18089.1, KXO18013.1, ribH, KXO17916.1, KXO17927.1, KXO17806.1, KXO17715.1, KXO17655.1, KXO17656.1, KXO17664.1, KXO17680.1, KXO17516.1, KXO16447.1, KXO16081.1, KXO16082.1, nadA, KXO15346.1, KXO15351.1, ribBA, nadE, KXO14870.1, KXO14720.1, KXO14721.1, KXO14722.1, KXO14723.1 -> Mixed, incl. Pyridine nucleotide metabolic process, and Riboflavin metabolic process
KXO18456.1, nadK, nadD, KXO18077.1, KXO18013.1, ribH, KXO17916.1, KXO17806.1, KXO17715.1, KXO17655.1, KXO17656.1, KXO17664.1, KXO17680.1, KXO16447.1, KXO16081.1, KXO16082.1, nadA, KXO15346.1, KXO15351.1, ribBA, nadE, KXO14870.1, KXO14720.1, KXO14721.1, KXO14722.1, KXO14723.1 -> Pyridine nucleotide metabolic process, and Riboflavin metabolic process
nadK, nadD, KXO17916.1, KXO17806.1, KXO17664.1, KXO16447.1, nadA, KXO15346.1, KXO15351.1, nadE, KXO14870.1 -> Pyridine nucleotide biosynthetic process, and NUDIX hydrolase
nadK, nadD, KXO17806.1, KXO17664.1, nadE, KXO14870.1 -> Pyridine nucleotide metabolic process
KXO18456.1, KXO18077.1, KXO18013.1, ribH, KXO17715.1, KXO17680.1, ribBA, KXO14720.1, KXO14721.1, KXO14722.1, KXO14723.1 -> Riboflavin metabolic process, and Haloacid dehalogenase-like hydrolase
KXO18456.1, ribH, KXO17715.1, ribBA, KXO14722.1, KXO14723.1 -> Riboflavin metabolic process
coaD, panB, panD, panC, KXO17927.1, KXO17516.1 -> Pantothenate metabolic process, and Coenzyme A metabolic process
hisC, KXO18464.1, KXO18466.1, aroA, ispD, ispF, KXO18323.1, dxr, KXO18171.1, aroK, ispE, ispH, KXO18040.1, KXO18041.1, dxs, aroC, KXO17594.1, KXO17411.1, ispG, trpF, KXO15379.1, KXO14904.1, KXO14714.1, KXO14715.1, menD, menB, KXO14718.1, KXO14719.1, KXO14732.1, menA, KXO14687.1, menG -> Isoprenoid metabolic process, and Phenylalanine, tyrosine and tryptophan biosynthesis
hisC, KXO18464.1, KXO18466.1, aroA, aroK, KXO18040.1, KXO18041.1, aroC, KXO17594.1, KXO17411.1, trpF, KXO15379.1, KXO14904.1, KXO14714.1, KXO14715.1, menD, menB, KXO14718.1, KXO14719.1, KXO14732.1, menA, KXO14687.1, menG -> Phenylalanine, tyrosine and tryptophan biosynthesis, and Ubiquinone and other terpenoid-quinone biosynthesis
hisC, KXO18464.1, KXO18466.1, aroA, aroK, KXO18040.1, KXO18041.1, aroC, trpF, KXO15379.1, KXO14732.1, KXO14687.1 -> Phenylalanine, tyrosine and tryptophan biosynthesis, and ADC synthase
aroA, aroK, aroC, KXO15379.1, KXO14732.1, KXO14687.1 -> Chorismate metabolic process
KXO17594.1, KXO17411.1, KXO14904.1, KXO14714.1, KXO14715.1, menD, menB, KXO14718.1, KXO14719.1, menA, menG -> Ubiquinone and other terpenoid-quinone biosynthesis, and Polyprenyl synthetase
KXO14714.1, KXO14715.1, menD, menB, KXO14718.1, KXO14719.1 -> Ubiquinone and other terpenoid-quinone biosynthesis
KXO17594.1, KXO17411.1, KXO14904.1, menA, menG -> Polyprenyl synthetase, and Prenyltransferase activity
ispD, ispF, dxr, KXO18171.1, ispE, dxs -> Isoprene biosynthesis
lysA, KXO18499.1, asd, KXO18302.1, KXO18347.1, metAA, KXO17851.1, KXO17854.1, serC, KXO17858.1, KXO17859.1, KXO17860.1, KXO17918.1, KXO17737.1, KXO17679.1, KXO17542.1, cysS, KXO17337.1, KXO17340.1, KXO17341.1, KXO17303.1, KXO17304.1, asnA, KXO16130.1, KXO15870.1, KXO15779.1, KXO14856.1, KXO14864.1, KXO14894.1, KXO14711.1, dapA -> Alpha-amino acid biosynthetic process, and Polyamine metabolic process
lysA, KXO18499.1, asd, KXO18302.1, KXO18347.1, metAA, KXO17918.1, KXO17737.1, KXO17679.1, KXO17542.1, cysS, KXO17337.1, KXO17340.1, KXO17341.1, KXO17303.1, KXO17304.1, asnA, KXO16130.1, KXO15870.1, KXO15779.1, KXO14856.1, KXO14864.1, KXO14894.1, KXO14711.1, dapA -> Aspartate family amino acid biosynthetic process, and Cysteine metabolic process
lysA, KXO18499.1, asd, KXO18302.1, KXO18347.1, asnA, KXO16130.1, KXO15779.1, KXO14894.1, KXO14711.1, dapA -> Lysine metabolic process, and Aminotransferase class IV
lysA, KXO18499.1, asd, KXO18347.1, KXO14894.1, dapA -> Monobactam biosynthesis
metAA, KXO17918.1, KXO17737.1, KXO17679.1, KXO17542.1, cysS, KXO17337.1, KXO17340.1, KXO17341.1, KXO15870.1, KXO14864.1 -> Sulfur amino acid metabolic process, and Ammonia-lyase activity
KXO17918.1, KXO17737.1, KXO17542.1, cysS, KXO15870.1, KXO14864.1 -> Cysteine biosynthetic process, and Ammonia-lyase activity
KXO17854.1, serC, KXO17858.1, KXO17859.1, KXO17860.1 -> Mixed, incl. Aminotransferase class-V, and D-isomer specific 2-hydroxyacid dehydrogenase, catalytic domain
KXO18475.1, KXO18476.1, KXO18478.1, KXO18479.1, KXO18480.1, KXO17968.1, KXO17969.1, KXO17972.1, KXO17985.1, KXO17986.1, KXO17997.1, KXO17879.1, KXO17920.1, KXO17921.1, KXO17922.1, lon, tgt, KXO17319.1 -> Mixed, incl. Glycerolipid biosynthetic process, and Queuosine biosynthesis
KXO18475.1, KXO18476.1, KXO18478.1, KXO18479.1, KXO18480.1, KXO17968.1, KXO17985.1, KXO17997.1, KXO17921.1, KXO17319.1 -> Mixed, incl. Glycerolipid biosynthetic process, and Thioredoxin
KXO17968.1, KXO17985.1, KXO17997.1, KXO17921.1, KXO17319.1 -> Glycerolipid biosynthetic process, and NAD+ kinase activity
KXO18475.1, KXO18476.1, KXO18478.1, KXO18479.1, KXO18480.1 -> Mixed, incl. Thioredoxin, and Phospholipid metabolism
KXO17879.1, KXO17920.1, KXO17922.1, lon, tgt -> Queuosine biosynthesis, and Methyltransferase domain
KXO18415.1, KXO18244.1, queC, KXO18042.1, KXO17880.1, KXO16083.1, KXO16084.1, KXO16098.1, KXO16099.1, queF, folE, KXO15669.1, queE, KXO15453.1, KXO15454.1 -> Folate biosynthesis, and Amidase activity
KXO18415.1, KXO18244.1, KXO18042.1, KXO17880.1, folE -> Pteridine-containing compound biosynthetic process
queC, KXO16098.1, KXO16099.1, queF, KXO15669.1, queE -> Queuosine metabolic process
KXO17391.1, KXO17392.1, KXO15466.1, KXO15467.1, KXO15354.1, KXO15355.1, KXO15356.1, KXO15357.1, KXO15358.1, KXO15359.1 -> Mixed, incl. Autotransporter beta-domain superfamily, and Protein import
KXO15355.1, KXO15356.1, KXO15357.1, KXO15358.1, KXO15359.1 -> Mixed, incl. Autotransporter beta-domain superfamily, and OmpA family
tsf, rpsB, rpsI, rplM, rpsO, rpsT, rpsP, rpsF, rpsR, rplI, rpsL, rpsG, rpsJ, rplC, rplD, rplW, rplB, rpsS, rplV, rpsC, rplP, rpmC, rpsQ, rplN, rplX, rplE, rpsN, rpsH, rplF, rplR, rpsE, rpmD, rplO, secY, infA, rpmJ, rpsM, rpsK, rpsD, rpoA, rplQ, rpmF, rpmE2, rplS, rpsU, KXO16392.1, tuf, rplK, rplA, KXO16356.1, rplL, rpmI, rplT, rpmG, rpmB, rplY, rplU, rpmA, efp, rpmH -> Ribosome
rpsB, rpsI, rplM, rpsO, rpsT, rpsP, rpsF, rpsR, rplI, rpsL, rpsG, rpsJ, rplC, rplD, rplW, rplB, rpsS, rplV, rpsC, rplP, rpmC, rpsQ, rplN, rplX, rplE, rpsN, rpsH, rplF, rplR, rpsE, rpmD, rplO, secY, infA, rpmJ, rpsM, rpsK, rpsD, rpoA, rplQ, rpmF, rpmE2, rplS, rplK, rplA, KXO16356.1, rplL, rpmI, rplT, rpmG, rpmB, rplY, rplU, rpmA -> Structural constituent of ribosome
KXO18465.1, KXO18432.1, KXO18346.1, KXO18151.1, KXO18155.1, KXO18199.1, KXO18126.1, KXO18088.1, KXO18036.1, KXO18037.1, KXO18038.1, KXO18026.1, KXO17825.1, KXO17855.1, KXO17887.1, KXO17888.1, KXO17889.1, KXO17890.1, KXO17891.1, KXO17892.1, KXO17925.1, KXO17696.1, KXO17713.1, KXO17691.1, KXO17485.1, KXO17497.1, KXO17410.1, KXO17412.1, KXO17413.1, KXO17414.1, KXO17415.1, KXO17441.1, KXO17452.1, KXO17453.1, KXO17455.1, KXO17331.1, KXO17339.1, KXO17342.1, KXO17256.1, KXO16103.1, KXO16113.1, KXO16114.1, KXO16116.1, KXO15349.1, KXO15285.1, KXO15026.1, KXO14887.1, KXO14616.1, KXO14618.1, KXO14619.1, KXO14420.1 -> Mixed, incl. Membrane organization, and Porin activity
